Folate polyglutamylation II

Organism: Asparagus officinalis
Source: Plant Reactome R-AOF-1119484; GO: tetrahydrofolylpolyglutamate biosynthetic process (GO:0046901)

Inferred computationally, by protein orthology, from the curated rice pathway; names of forms and residue numbers follow that pathway's proteins.

Part of: Cofactor biosyntheses

Steps:

(1) Folatepolyglutamate(n)
Reaction: a folylpolyglutamate(n+1) -> L-Glu + a folylpolyglutamate(n)
Location: cytosol
Enzyme or catalyst: LOC109848496, gamma-glutamyl-peptidase activity (EC 3.4.19.9)
Where:
  L-Glu = L-glutamate(1-)

Participating genes (1): LOC109848496